Organism: Flavobacterium cerinum. Proteins placed by automatic annotation (unreviewed entries).

Sub-pathway: pyridoxine 5'-phosphate from D-erythrose 4-phosphate
Step 3 of 5: phosphoserine transaminase (EC 2.6.1.52). Genes: serC (EPI11_09510, A0A444HB73)
  O-phospho-L-serine + 2-oxoglutarate = 3-phosphooxypyruvate + L-glutamate [RHEA:14329]
  4-(phosphooxy)-L-threonine + 2-oxoglutarate = (R)-3-hydroxy-2-oxo-4-phosphooxybutanoate + L-glutamate [RHEA:16573]
Step 5 of 5: pyridoxine 5'-phosphate synthase (EC 2.6.99.2). Genes: pdxJ (EPI11_15870, A0A3S3Q3G4)
  3-amino-2-oxopropyl phosphate + 1-deoxy-D-xylulose 5-phosphate = pyridoxine 5'-phosphate + phosphate + 2 H2O + H(+) [RHEA:15265]

Pathway: pyridoxine 5'-phosphate biosynthesis (cofactor biosynthesis) in Flavobacterium cerinum.
